Proline degradation in Zymomonas mobilis sub mobilis NCIMB 11163

Genome GCF_000024245.1 (Alphaproteobacteria); 1 of 2 orthologous groups present.

- AdhE, Succinate-semialdehyde dehydrogenase (COG1012; EC 1.2.1.16): ZA10_RS00345 (WP_012816878.1, 469 aa), ZA10_RS07580 (WP_014501039.1, 458 aa)
Not found in this genome: PutA (COG0506)
